Organism: Penicillium camemberti FM 013. Proteins placed by automatic annotation (unreviewed entries).

Member: 2-methoxy-6-polyprenyl-1,4-benzoquinol methylase (EC 2.1.1.201). Genes: COQ5 (PCAMFM013_S009g000092, A0A0G4PA17)
  a 2-methoxy-6-(all-trans-polyprenyl)benzene-1,4-diol + S-adenosyl-L-methionine = a 5-methoxy-2-methyl-3-(all-trans-polyprenyl)benzene-1,4-diol + S-adenosyl-L-homocysteine + H(+) [RHEA:28286]
Member: 3-demethylubiquinol 3-O-methyltransferase (EC 2.1.1.64); polyprenyldihydroxybenzoate methyltransferase (EC 2.1.1.114). Genes: COQ3 (PCAMFM013_S024g000058, A0A0G4PNN8)
  a 3-demethylubiquinol + S-adenosyl-L-methionine = a ubiquinol + S-adenosyl-L-homocysteine + H(+) [RHEA:44380]
  a 3-demethylubiquinone + S-adenosyl-L-methionine = a ubiquinone + S-adenosyl-L-homocysteine [RHEA:81215]
  a 3,4-dihydroxy-5-(all-trans-polyprenyl)benzoate + S-adenosyl-L-methionine = a 4-hydroxy-3-methoxy-5-(all-trans-polyprenyl)benzoate + S-adenosyl-L-homocysteine + H(+) [RHEA:44452]
Member: 4-hydroxybenzoate polyprenyltransferase (EC 2.5.1.39). Genes: PCAMFM013_S002g000883 (A0A0G4NY55)
  an all-trans-polyprenyl diphosphate + 4-hydroxybenzoate = a 4-hydroxy-3-(all-trans-polyprenyl)benzoate + diphosphate [RHEA:44504]
Member: 3-demethoxyubiquinol 3-hydroxylase (EC 1.14.99.60). Genes: COQ7 (PCAMFM013_S004g000328, A0A0G4P2B5)
  a 5-methoxy-2-methyl-3-(all-trans-polyprenyl)benzene-1,4-diol + AH2 + O2 = a 3-demethylubiquinol + A + H2O [RHEA:50908]
Member: 4-hydroxy-3-methoxy-5-polyprenylbenzoate decarboxylase (EC 4.1.1.130). Genes: COQ4 (PCAMFM013_S004g000111, A0A0G4P1H3)
  a 4-hydroxy-3-methoxy-5-(all-trans-polyprenyl)benzoate + H(+) = a 2-methoxy-6-(all-trans-polyprenyl)phenol + CO2 [RHEA:81179]
Member: 2-methoxy-6-polyprenylphenol 4-hydroxylase (EC 1.14.15.46); 4-hydroxy-3-polyprenylbenzoate 5-hydroxylase (EC 1.14.15.45). Genes: COQ6 (PCAMFM013_S005g000322, A0A0G4P4E1)
  a 2-methoxy-6-(all-trans-polyprenyl)phenol + 2 reduced [2Fe-2S]-[ferredoxin] + O2 + 2 H(+) = a 2-methoxy-6-(all-trans-polyprenyl)benzene-1,4-diol + 2 oxidized [2Fe-2S]-[ferredoxin] + H2O [RHEA:81183]
  a 4-hydroxy-3-(all-trans-polyprenyl)benzoate + 2 reduced [2Fe-2S]-[ferredoxin] + O2 + 2 H(+) = a 3,4-dihydroxy-5-(all-trans-polyprenyl)benzoate + 2 oxidized [2Fe-2S]-[ferredoxin] + H2O [RHEA:81195]
Other members. Genes: PCAMFM013_S005g000205 (A0A0G4P3X4)

Pathway: ubiquinone biosynthesis (cofactor biosynthesis) in Penicillium camemberti FM 013.
